Organism: Arthrobacter subterraneus. Proteins placed by automatic annotation (unreviewed entries).

Other members. Genes: SAMN04488693_10452 (A0A1G8GC45), SAMN04488693_104123 (A0A1G8GH92)

Pathway: phospholipid metabolism (lipid metabolism) in Arthrobacter subterraneus.
